A KEGG organism pathway
Organism: Brucella pseudintermedia (Prokaryotes > Bacteria > Alphaproteobacteria > Brucella)
Derived from the reference map by orthology, which does not show that the pathway is active here.

Reactions:
L-Asparagine => L-Aspartate. L-Asparagine + H2O <=> L-Aspartate + Ammonia (R00485, EC 3.5.1.1). Catalysed by L-asparaginase: NIK97_13890, NIK97_18440; L-asparaginase / beta-aspartyl-peptidase: NIK97_14635.
3-Cyano-L-alanine => gamma-Glutamyl-beta-cyanoalanine. 3-Cyano-L-alanine + L-Glutamate <=> gamma-Glutamyl-beta-cyanoalanine + H2O (R03970, EC 2.3.2.2). Catalysed by gamma-glutamyltranspeptidase / glutathione hydrolase: ggt (NIK97_16290).
3-Aminopropiononitrile => gamma-Glutamyl-beta-aminopropiononitrile. 3-Aminopropiononitrile + L-Glutamate <=> gamma-Glutamyl-beta-aminopropiononitrile + H2O (R03971, EC 2.3.2.2). Catalysed by gamma-glutamyltranspeptidase / glutathione hydrolase: ggt.
Glycine <=> L-Serine. 5,10-Methylenetetrahydrofolate + Glycine + H2O <=> Tetrahydrofolate + L-Serine (R00945, EC 2.1.2.1). Catalysed by glycine hydroxymethyltransferase: NIK97_01285.

Compounds on the reference map, across all species:
Ammonia; Glycine; L-Aspartate; L-Serine; L-Phenylalanine; L-Tyrosine; L-Cysteine; L-Asparagine; L-Valine; Glutamate; L-Isoleucine; Formamide; Mandelonitrile; Prunasin; Hydrogen cyanide; Alanine; Linamarin; 3-Cyano-L-alanine; Acetone cyanohydrin; N-Hydroxy-L-tyrosine; (E)-2-Methylpropanal oxime; (S)-4-Hydroxymandelonitrile; (E)-4-Hydroxyphenylacetaldoxime; Dhurrin; 3-Aminopropiononitrile; gamma-Glutamyl-beta-cyanoalanine; alpha-Aminopropiononitrile; gamma-Amino-gamma-cyanobutanoate; gamma-Glutamyl-beta-aminopropiononitrile; Amygdalin; Lotaustralin; N,N-Dihydroxy-L-tyrosine; Phenylacetonitrile; (Z)-Phenylacetaldehyde oxime; (2R)-2-Hydroxy-2-methylbutanenitrile; (E)-2-Methylbutanal oxime; N-Hydroxy-L-phenylalanine; (E)-Phenylacetaldoxime; N,N-Dihydroxy-L-phenylalanine; N-Hydroxy-L-isoleucine; N,N-Dihydroxy-L-isoleucine; (Z)-2-Methylbutanal oxime; N-Hydroxy-L-valine; N,N-Dihydroxy-L-valine; (Z)-2-Methylpropanal oxime

The pathway described above: Cyanoamino acid metabolism - Brucella pseudintermedia
KEGG pathway bpsn00460
Class: Metabolism > Metabolism of other amino acids

Related pathways:
Alanine, aspartate and glutamate metabolism; Glycine, serine and threonine metabolism; Cysteine and methionine metabolism; Valine, leucine and isoleucine biosynthesis; Tyrosine metabolism; Phenylalanine metabolism; beta-Alanine metabolism; Selenocompound metabolism; D-Amino acid metabolism; Glutathione metabolism; Nitrogen metabolism
